Sulfur relay system - Virgibacillus dokdonensis
KEGG pathway vpn04122
Organism: Virgibacillus dokdonensis (Prokaryotes > Bacteria > Bacilli > Virgibacillus)
Derived from the reference map by orthology, which does not show that the pathway is active here.
Class: Genetic Information Processing > Folding, sorting and degradation

Ubiquitin and ubiquitin-like proteins (Ubls) are signalling messengers that control many cellular functions, such as cell proliferation, apoptosis, and DNA repair. It is suggested that Ub-protein modification evolved from prokaryotic sulfurtransfer systems. Molybdenum cofactor (Moco) and thiamin are sulfur-containing cofactors whose biosynthesis includes a key sulfur transfer step that uses unique sulfur carrier proteins, MoaD and ThiS. Ubiquitin, MoaD, and ThiS are all structurally related proteins whose C-termini are activated through adenylation by homologous E1-like enzymes. s2T biosynthesis may share similar chemistry with Moco and thiamin synthesis. In Saccharomyces cerevisiae, Urm1 and Uba4 function as part of a ubl protein conjugation system, though they have sequence homology to bacterial sulfur-transfer enzymes and the ability to function in sulfur transfer.

Interactions and regulation (reference wiring, genes placed by orthology)
- Key: -> activation, -| inhibition, => induced expression, =| repressed expression, --- binding, -+- dissociation, ..> indirect effect, -/- lost interaction, ... state change.
- nifS/iscS_1/iscS_2 -> sseA
- nifS/iscS_1/iscS_2 -> tusA
- moaD --- moeB_2/moeB_3
- moaD -> moaE
- nifS/iscS_1/iscS_2 -> moeB_2/moeB_3
- nifS/iscS_1/iscS_2 -> thiI

Genes
- nifS (A21D_00705): Putative cysteine desulfurase NifS [K04487; EC 2.8.1.7]
- iscS_1 (A21D_02937): Cysteine desulfurase [K04487; EC 2.8.1.7]
- iscS_2 (A21D_03129): Cysteine desulfurase [K04487; EC 2.8.1.7]
- sseA (A21D_00649): 3-mercaptopyruvate sulfurtransferase [K01011; EC 2.8.1.1, 2.8.1.2]
- tusA (A21D_02317): Sulfurtransferase TusA [K04085; EC 2.8.1.-]
- mnmA (A21D_03130): tRNA-specific 2-thiouridylase MnmA [K00566; EC 2.8.1.13]
- moaE (A21D_03051): Molybdopterin synthase catalytic subunit [K03635; EC 2.8.1.12]
- moaA (A21D_01884): Cyclic pyranopterin monophosphate synthase [K03639; EC 4.1.99.22]
- moaD (A21D_01885): Molybdopterin synthase sulfur carrier subunit [K03636]
- moeB_2 (A21D_02458): Molybdopterin-synthase adenylyltransferase [K21029; EC 2.7.7.80]
- moeB_3 (A21D_03048): Molybdopterin-synthase adenylyltransferase [K21029; EC 2.7.7.80]
- moaC (A21D_01899): Cyclic pyranopterin monophosphate synthase accessory protein [K03637; EC 4.6.1.17]
- moaB (A21D_01887): Molybdenum cofactor biosynthesis protein B [K03638; EC 2.7.7.75]
- thiI (A21D_02938): putative tRNA sulfurtransferase [K03151; EC 2.8.1.4]
- thiS (A21D_02456): Sulfur carrier protein ThiS [K03154]

Compounds on the reference map, across all species
S-Adenosyl-L-methionine; L-Alanine; GTP; L-Cysteine; Thiamine; tRNA uridine; O-Acetyl-L-serine; Molybdopterin; tRNA containing 2-thiouridine; Molybdoenzyme molybdenum cofactor; Precursor Z

Related pathways
- Cysteine and methionine metabolism; Thiamine metabolism; Folate biosynthesis
